Valine, leucine and isoleucine biosynthesis - Pistacia vera (pistachio)
KEGG pathway pvy00290
Organism: Pistacia vera (pistachio) (Eukaryotes > Plants > Eudicots > Sumac family)
Genes are placed on KEGG's reference pathway by orthology. The organism may not use every step.
Class: Metabolism > Amino acid metabolism

## Valine/isoleucine biosynthesis, pyruvate => valine / 2-oxobutanoate => isoleucine (module M00019, complete in this genome)
(1) Pyruvate => (S)-2-Acetolactate. (S)-2-Acetolactate + CO2 <=> 2 Pyruvate (R00226, EC 2.2.1.6). Catalysed by acetolactate synthase I/II/III large subunit: 116106825, 116138344; acetolactate synthase I/III small subunit: 116116588, 116146542.
(2) (S)-2-Acetolactate <=> 3-Hydroxy-3-methyl-2-oxobutanoic acid (R05071, EC 1.1.1.86). Catalysed by ketol-acid reductoisomerase: 116126721, 116143121.
(3) 3-Hydroxy-3-methyl-2-oxobutanoic acid <=> (R)-2,3-Dihydroxy-3-methylbutanoate. (R)-2,3-Dihydroxy-3-methylbutanoate + NADP+ <=> 3-Hydroxy-3-methyl-2-oxobutanoic acid + NADPH + H+ (R04440, EC 1.1.1.86). Catalysed by ketol-acid reductoisomerase: 116126721, 116143121.
  Alternative to steps 2-3: (S)-2-Acetolactate => (R)-2,3-Dihydroxy-3-methylbutanoate. (R)-2,3-Dihydroxy-3-methylbutanoate + NADP+ <=> (S)-2-Acetolactate + NADPH + H+ (R04439, EC 1.1.1.86). Catalysed by ketol-acid reductoisomerase: 116126721, 116143121.
(4) (R)-2,3-Dihydroxy-3-methylbutanoate => 3-Methyl-2-oxobutanoic acid. (R)-2,3-Dihydroxy-3-methylbutanoate <=> 3-Methyl-2-oxobutanoic acid + H2O (R04441, EC 4.2.1.9). Catalysed by dihydroxy-acid dehydratase: 116107391.
(5) 3-Methyl-2-oxobutanoic acid => L-Valine. L-Valine + 2-Oxoglutarate <=> 3-Methyl-2-oxobutanoic acid + L-Glutamate (R01214, EC 2.6.1.42). Catalysed by branched-chain amino acid aminotransferase: 116105151, 116105153, 116105155, 116105158, 116114929, 116114932, 116118290, 116119541, 116133654, 116145363.
(6) New starting compound: 2-Oxobutanoate => (S)-2-Aceto-2-hydroxybutanoate. Pyruvate + 2-Oxobutanoate <=> (S)-2-Aceto-2-hydroxybutanoate + CO2 (R08648, EC 2.2.1.6). Catalysed by acetolactate synthase I/II/III large subunit: 116106825, 116138344; acetolactate synthase I/III small subunit: 116116588, 116146542.
(7) (S)-2-Aceto-2-hydroxybutanoate <=> (R)-3-Hydroxy-3-methyl-2-oxopentanoate (R05069, EC 1.1.1.86). Catalysed by ketol-acid reductoisomerase: 116126721, 116143121.
(8) (R)-3-Hydroxy-3-methyl-2-oxopentanoate <=> (R)-2,3-Dihydroxy-3-methylpentanoate. (R)-2,3-Dihydroxy-3-methylpentanoate + NADP+ <=> (R)-3-Hydroxy-3-methyl-2-oxopentanoate + NADPH + H+ (R05068, EC 1.1.1.86). Catalysed by ketol-acid reductoisomerase: 116126721, 116143121.
(9) (R)-2,3-Dihydroxy-3-methylpentanoate => (S)-3-Methyl-2-oxopentanoic acid. (R)-2,3-Dihydroxy-3-methylpentanoate <=> (S)-3-Methyl-2-oxopentanoic acid + H2O (R05070, EC 4.2.1.9). Catalysed by dihydroxy-acid dehydratase: 116107391.
(10) (S)-3-Methyl-2-oxopentanoic acid => L-Isoleucine. L-Isoleucine + 2-Oxoglutarate <=> (S)-3-Methyl-2-oxopentanoic acid + L-Glutamate (R02199, EC 2.6.1.42). Catalysed by branched-chain amino acid aminotransferase: 116105151, 116105153, 116105155, 116105158, 116114929, 116114932, 116118290, 116119541, 116133654, 116145363.

## Leucine biosynthesis, 2-oxoisovalerate => 2-oxoisocaproate (module M00432, complete in this genome)
(1) 3-Methyl-2-oxobutanoic acid + Acetyl-CoA => alpha-Isopropylmalate. alpha-Isopropylmalate + CoA <=> Acetyl-CoA + 3-Methyl-2-oxobutanoic acid + H2O (R01213, EC 2.3.3.13). Catalysed by 2-isopropylmalate synthase: 116132635.
(2) alpha-Isopropylmalate <=> (2R,3S)-3-Isopropylmalate. alpha-Isopropylmalate <=> 2-Isopropylmaleate + H2O (R03968, EC 4.2.1.33). Catalysed by 3-isopropylmalate/(R)-2-methylmalate dehydratase large subunit: 116106005; 3-isopropylmalate/(R)-2-methylmalate dehydratase small subunit: 116115331, 116120805. Then: (2R,3S)-3-Isopropylmalate <=> 2-Isopropylmaleate + H2O (R04001, EC 4.2.1.33). Catalysed by 3-isopropylmalate/(R)-2-methylmalate dehydratase large subunit: 116106005; 3-isopropylmalate/(R)-2-methylmalate dehydratase small subunit: 116115331, 116120805.
(3) (2R,3S)-3-Isopropylmalate => 4-Methyl-2-oxopentanoate. (2R,3S)-3-Isopropylmalate + NAD+ <=> (2S)-2-Isopropyl-3-oxosuccinate + NADH + H+ (R04426, EC 1.1.1.85). Catalysed by 3-isopropylmalate dehydrogenase: 116111930. Then: 4-Methyl-2-oxopentanoate + CO2 <=> (2S)-2-Isopropyl-3-oxosuccinate (R01652). Non-enzymatic.

## Isoleucine biosynthesis, pyruvate => 2-oxobutanoate (module M00535, partly present)
(1) Pyruvate => (R)-2-Methylmalate. Reaction R07399. No gene is listed for this step.
(2) (R)-2-Methylmalate => 2-Methylmaleate. (R)-2-Methylmalate <=> 2-Methylmaleate + H2O (R03896, EC 4.2.1.35). Catalysed by 3-isopropylmalate/(R)-2-methylmalate dehydratase large subunit: 116106005; 3-isopropylmalate/(R)-2-methylmalate dehydratase small subunit: 116115331, 116120805.
(3) 2-Methylmaleate => D-erythro-3-Methylmalate. 2-Methylmaleate + H2O <=> D-erythro-3-Methylmalate (R03898, EC 4.2.1.35). Catalysed by 3-isopropylmalate/(R)-2-methylmalate dehydratase large subunit: 116106005; 3-isopropylmalate/(R)-2-methylmalate dehydratase small subunit: 116115331, 116120805.
(4) D-erythro-3-Methylmalate => 2-Oxobutanoate. 2-Oxobutanoate + CO2 + NADH + H+ <=> D-erythro-3-Methylmalate + NAD+ (R00994, EC 1.1.1.85). Catalysed by 3-isopropylmalate dehydrogenase: 116111930.

## Further reactions
  L-Threonine => 2-Oxobutanoate. L-Threonine <=> 2-Oxobutanoate + Ammonia (R00996, EC 4.3.1.19). Catalysed by threonine dehydratase: 116110494.
  L-Leucine <=> 4-Methyl-2-oxopentanoate. L-Leucine + 2-Oxoglutarate <=> 4-Methyl-2-oxopentanoate + L-Glutamate (R01090, EC 2.6.1.42). Catalysed by branched-chain amino acid aminotransferase: 116105151, 116105153, 116105155, 116105158, 116114929, 116114932, 116118290, 116119541, 116133654, 116145363.

## Modules complete in this genome
  Valine/isoleucine biosynthesis, pyruvate => valine / 2-oxobutanoate => isoleucine (M00019)
  Isoleucine biosynthesis, threonine => 2-oxobutanoate => isoleucine (M00570)
  Leucine biosynthesis, 2-oxoisovalerate => 2-oxoisocaproate (M00432)
